Organism: Cytobacillus firmus. Proteins placed by automatic annotation (unreviewed entries).

Sub-pathway: cob(II)yrinate a,c-diamide from sirohydrochlorin (anaerobic route)
Step 6 of 10: cobalt-precorrin-5B (C(1))-methyltransferase (EC 2.1.1.195). Genes: cbiD (DFO70_11334, A0A366JM03)
  Co-precorrin-5B + S-adenosyl-L-methionine = Co-precorrin-6A + S-adenosyl-L-homocysteine [RHEA:26285]
Step 10 of 10: cobyrinate a,c-diamide synthase (glutamine-hydrolyzing) (EC 6.3.5.11). Genes: cbiA (DFO70_11339, A0A366JLW0)
  cob(II)yrinate + 2 L-glutamine + 2 ATP + 2 H2O = cob(II)yrinate a,c diamide + 2 L-glutamate + 2 ADP + 2 phosphate + 2 H(+) [RHEA:26289]

Sub-pathway: adenosylcobalamin from cob(II)yrinate a,c-diamide
Step 2 of 7: corrinoid adenosyltransferase (EC 2.5.1.17). Genes: DFO70_11646 (A0A366JKH7), DFO70_106416 (A0A366JXE8)
  2 cob(II)yrinate a,c diamide + reduced [electron-transfer flavoprotein] + 2 ATP = 2 adenosylcob(III)yrinate a,c-diamide + 2 triphosphate + oxidized [electron-transfer flavoprotein] + 3 H(+) [RHEA:11528]
  2 cob(II)alamin + reduced [electron-transfer flavoprotein] + 2 ATP = 2 adenosylcob(III)alamin + 2 triphosphate + oxidized [electron-transfer flavoprotein] + 3 H(+) [RHEA:28671]
Step 2 of 7: corrinoid adenosyltransferase (EC 2.5.1.17). Genes: DFO70_106415 (A0A366JWZ6)
  2 cob(II)alamin + reduced [electron-transfer flavoprotein] + 2 ATP = 2 adenosylcob(III)alamin + 2 triphosphate + oxidized [electron-transfer flavoprotein] + 3 H(+) [RHEA:28671]
  2 cob(II)yrinate a,c diamide + reduced [electron-transfer flavoprotein] + 2 ATP = 2 adenosylcob(III)yrinate a,c-diamide + 2 triphosphate + oxidized [electron-transfer flavoprotein] + 3 H(+) [RHEA:11528]
Step 5 of 7: adenosylcobinamide-phosphate guanylyltransferase (EC 2.7.7.62); adenosylcobinamide kinase (EC 2.7.1.156). Genes: DFO70_11651 (A0A366JNN1)
  adenosylcob(III)inamide phosphate + GTP + H(+) = adenosylcob(III)inamide-GDP + diphosphate [RHEA:22712]
  adenosylcob(III)inamide + GTP = adenosylcob(III)inamide phosphate + GDP + H(+) [RHEA:15765]
  adenosylcob(III)inamide + ATP = adenosylcob(III)inamide phosphate + ADP + H(+) [RHEA:15769]
Step 7 of 7: adenosylcobinamide-GDP ribazoletransferase (EC 2.7.8.26). Genes: cobS (DFO70_11649, A0A366JKM7)
  alpha-ribazole 5'-phosphate + adenosylcob(III)inamide-GDP = adenosylcob(III)alamin 5'-phosphate + GMP + H(+) [RHEA:23560]
  alpha-ribazole + adenosylcob(III)inamide-GDP = adenosylcob(III)alamin + GMP + H(+) [RHEA:16049]

Not placed at a step:
Member: threonine-phosphate decarboxylase (EC 4.1.1.81). Genes: DFO70_11652 (A0A366JLS8)
  O-phospho-L-threonine + H(+) = (R)-1-aminopropan-2-yl phosphate + CO2 [RHEA:11492]
Other members. Genes: cobQ (DFO70_11650, A0A366JKV7), cobD (DFO70_11653, A0A366JLU5), DFO70_11331 (A0A366JLW9), DFO70_11647 (A0A366JM31), DFO70_11335 (A0A366JM90), DFO70_11337 (A0A366JN77), DFO70_11332 (A0A366JNG0), DFO70_11333 (A0A366JNS0), DFO70_11336 (A0A366JQ20)

Pathway: adenosylcobalamin biosynthesis (cofactor biosynthesis) in Cytobacillus firmus.
